L-aspartate biosynthesis

Organism: Kalanchoe laxiflora
Source: KlaxifloraCyc enzyme list, placed on PMN pathways by enzyme name (computationally predicted pathway/genome database)

Reactions in order:
1. oxaloacetate + L-glutamate <=> L-aspartate + 2-oxoglutarate (EC 2.6.1.1; ASPAMINOTRANS-RXN)
   enzyme: aspartate transaminase, encoded by Kalax.0298s0046, Kalax.0298s0047, Kalax.0781s0019, Kalax.0867s0001, Kalax.0516s0007, Kalax.0294s0024, Kalax.0294s0025, Kalax.0064s0103, Kalax.1098s0003, Kalax.1457s0008, Kalax.1421s0002, Kalax.0113s0013, Kalax.0746s0009, Kalax.0015s0071, Kalax.0170s0059, Kalax.0037s0078

Genes (16): Kalax.0298s0046, Kalax.0298s0047, Kalax.0781s0019, Kalax.0867s0001, Kalax.0516s0007, Kalax.0294s0024, Kalax.0294s0025, Kalax.0064s0103, Kalax.1098s0003, Kalax.1457s0008, Kalax.1421s0002, Kalax.0113s0013, Kalax.0746s0009, Kalax.0015s0071, Kalax.0170s0059, Kalax.0037s0078

Identifier: ASPARTATESYN-PWY
Synonyms: L-aspartate biosynthesis and degradation
Pathway class: L-aspartate Biosynthesis
Part of: superpathway of L-threonine biosynthesis; superpathway of L-isoleucine biosynthesis I
Linked pathways: L-aspartate -> L-homoserine biosynthesis -> NAD de novo biosynthesis I (from aspartate) -> Amino Acid Biosynthesis -> phosphopantothenate biosynthesis I; oxaloacetate -> TCA cycle I (prokaryotic)
Evidence in the reference record: experimental

Summary (from the reference record of this pathway):
In addition to be a building block for protein synthesis, aspartate, along with glutamate, glutamine, and asparagine are used to transport nitrogen through out the plant, and they represent 70% total free amino acids in Arabidopsis. Nitrogen is first assimilated from the soil into glutamine and glutamate via glutamine synthetase and glutamate synthase, and later into aspartate and asparagine via aspartate aminotransferase and asparagine synthetase. There are six genes in Arabidopsis that encode aspartate aminotransferase, two for the cytosolic isoform (ASP2 and ASP4), two (ASP5 and AtAAT) for the chloroplast, one (ASP1) for mitochondrial, and one (ASP3) for peroxisomal. ASP2 encodes the major cytosolic isoform. It is responsible for synthesizing the bulk of aspartate in the light, which supplies the precursor for asparagine synthesis in the dark[PMID 12068109]. The chloroplast, mitochondrial and peroxisomal isoforms, along with malate dehydrogenase, are predicted to be involved in shuttling reducing powers (NADH) between subcellular compartments via the malate-aspartate shuttle[PMID 16623902].
